# Thiamine metabolism - Paraburkholderia largidicola
KEGG pathway plad00730
Organism: Paraburkholderia largidicola (Prokaryotes > Bacteria > Betaproteobacteria > Paraburkholderia)
Projected from a reference pathway through KEGG orthologs, so not all of it need apply to this organism.
Only part of this genome's gene assignments is listed here.
Class: Metabolism > Metabolism of cofactors and vitamins

[Thiamine biosynthesis, prokaryotes, AIR (+ DXP/glycine) => TMP/TPP (module M00895, partly present)]
(1) Sulfur-carrier protein => Adenylyl-[sulfur-carrier protein]. Reaction R07459.
(2) Adenylyl-[sulfur-carrier protein] => Thiocarboxy-[sulfur-carrier protein]. Reaction R07461.
(3) New starting compound: Glycine => Iminoglycine. Glycine + Oxygen <=> Iminoglycine + Hydrogen peroxide (R07463, EC 1.4.3.19). Catalysed by glycine oxidase: thiO (PPGU16_29240).
(4) 1-Deoxy-D-xylulose 5-phosphate + Iminoglycine + Thiocarboxy-[sulfur-carrier protein] => 2-[(2R,5Z)-2-Carboxy-4-methylthiazol-5(2H)-ylidene]ethyl phosphate. 1-Deoxy-D-xylulose 5-phosphate + Iminoglycine + Thiocarboxy-[sulfur-carrier protein] <=> 2-[(2R,5Z)-2-Carboxy-4-methylthiazol-5(2H)-ylidene]ethyl phosphate + Sulfur-carrier protein + 2 H2O (R10247, EC 2.8.1.10). Catalysed by thiazole synthase: thiG (PPGU16_29220).
(5) 2-[(2R,5Z)-2-Carboxy-4-methylthiazol-5(2H)-ylidene]ethyl phosphate => 2-(2-Carboxy-4-methylthiazol-5-yl)ethyl phosphate. Reaction R09977.
(6) New starting compound: Aminoimidazole ribotide => 4-Amino-2-methyl-5-(phosphooxymethyl)pyrimidine. Aminoimidazole ribotide + S-Adenosyl-L-methionine <=> 4-Amino-2-methyl-5-(phosphooxymethyl)pyrimidine + 5'-Deoxyadenosine + L-Methionine + Formate + CO (R03472, EC 4.1.99.17). Catalysed by phosphomethylpyrimidine synthase: thiC (PPGU16_10830).
(7) 4-Amino-2-methyl-5-(phosphooxymethyl)pyrimidine => 4-Amino-5-hydroxymethyl-2-methylpyrimidine diphosphate. Reaction R04509.
(8) 4-Amino-5-hydroxymethyl-2-methylpyrimidine diphosphate + 2-(2-Carboxy-4-methylthiazol-5-yl)ethyl phosphate => Thiamin monophosphate. 4-Amino-5-hydroxymethyl-2-methylpyrimidine diphosphate + 2-(2-Carboxy-4-methylthiazol-5-yl)ethyl phosphate <=> Thiamin monophosphate + Diphosphate + CO2 (R10712, EC 2.5.1.3). Catalysed by thiamine-phosphate pyrophosphorylase: thiE (PPGU16_29210).
(9) Thiamin monophosphate => Thiamin diphosphate. ATP + Thiamin monophosphate <=> ADP + Thiamin diphosphate (R00617, EC 2.7.4.16). Catalysed by thiamine-monophosphate kinase: thiL (PPGU16_27490).

[Further reactions]
* Thiamin monophosphate => Thiamine. Thiamin monophosphate + H2O <=> Thiamine + Orthophosphate (R02135, EC 3.1.3.100). Catalysed by ribosome biogenesis GTPase / thiamine phosphate phosphatase: rsgA (PPGU16_08470).
* 4-Amino-5-hydroxymethyl-2-methylpyrimidine diphosphate + 4-Methyl-5-(2-phosphooxyethyl)thiazole => Thiamin monophosphate. 4-Amino-5-hydroxymethyl-2-methylpyrimidine diphosphate + 4-Methyl-5-(2-phosphooxyethyl)thiazole <=> Diphosphate + Thiamin monophosphate (R03223, EC 2.5.1.3). Catalysed by thiamine-phosphate pyrophosphorylase: thiE.
* Thiamin diphosphate => Thiamin monophosphate. Thiamin diphosphate + H2O <=> Thiamin monophosphate + Orthophosphate (R00615, EC 3.6.1.-). Catalysed by ribosome biogenesis GTPase / thiamine phosphate phosphatase: rsgA.
* Thiamin diphosphate => Thiamin triphosphate. Thiamin diphosphate + ADP <=> Thiamin triphosphate + AMP (R11319, EC 2.7.4.3). Catalysed by adenylate kinase: adk (PPGU16_05710).
* D-Glyceraldehyde 3-phosphate + Pyruvate => 1-Deoxy-D-xylulose 5-phosphate. Pyruvate + D-Glyceraldehyde 3-phosphate <=> 1-Deoxy-D-xylulose 5-phosphate + CO2 (R05636, EC 2.2.1.7). Catalysed by 1-deoxy-D-xylulose-5-phosphate synthase: dxs_1 (PPGU16_51680), dxs_2 (PPGU16_60010).
* [Enzyme]-cysteine + L-Cysteine => [Enzyme]-S-sulfanylcysteine. [Enzyme]-cysteine + L-Cysteine <=> [Enzyme]-S-sulfanylcysteine + L-Alanine (R07460, EC 2.8.1.7). Catalysed by cysteine desulfurase: iscS (PPGU16_11470).
